MapMan bin: Solute transport > carrier-mediated transport > BART superfamily > BASS family > small solute transporter (BASS)
Species: Avicennia marina
Database: MapMan bin assignment (PLAZA 5.0)
Identifier: 24.2.5.1.2
Parent bin: Solute transport > carrier-mediated transport > BART superfamily > BASS family

Genes assigned to this bin (1):
- MSTRG.8110
